One subsystem of AGORA2 Clostridium sporosphaeroides DSM 1294, a genome-scale metabolic model of Clostridium sporosphaeroides DSM 1294, version 2.01: 13 reactions and 10 genes.

1. Amylomaltase (maltotriose), EC 2.4.1.25
   Maltose + maltotriose → D-glucose + Maltotetraose  (cytosol)
   Genes: g.29574.CDS.2778

2. beta-glucosidase (methyl-alpha-D-glucoside), EC 3.2.1.21
   H2O + alpha-Methyl-D-glucoside ⇌ D-glucose + methanol  (cytosol)
   Genes: g.29574.CDS.2540

3. beta-glucosidase, EC 3.2.1.21
   H2O + beta-Methylglucoside ⇌ D-glucose + methanol  (cytosol)
   Genes: g.29574.CDS.2540

4. Amylomaltase (maltotetraose), EC 2.4.1.25
   Maltose + Maltotetraose → D-glucose + maltopentaose  (cytosol)
   Genes: g.29574.CDS.2778

5. Amylomaltase (maltopentaose), EC 2.4.1.25
   Maltose + maltopentaose → D-glucose + Maltohexaose  (cytosol)
   Genes: g.29574.CDS.2778

6. Amylomaltase (maltohexaose), EC 2.4.1.25
   Maltose + Maltohexaose → D-glucose + maltoheptaose  (cytosol)
   Genes: g.29574.CDS.2778

7. 1,4-beta-D-Glucan glucohydrolase, EC 3.2.1.21
   cellobiose + H2O → 2 D-glucose  (cytosol)
   Genes: g.29574.CDS.2540

8. glycogen synthase (ADPGlc), EC 2.4.1.21
   ADP alpha-D-glucoside(2-) → ADP + Glycogen + H+  (cytosol)
   Genes: g.29574.CDS.965

9. glycogen phosphorylase
   Glycogen + phosphate → D-Glucose 1-phosphate  (cytosol)
   Genes: g.29574.CDS.355 or g.29574.CDS.2861

10. 3 phospho D glyceroyl phosphate alpha D glucose 1 phosphate 6 phosphotransferase
   3-Phospho-D-glyceroyl phosphate + D-Glucose 1-phosphate ⇌ 3-Phospho-D-glycerate + Alpha-D-Glucose 1,6-bisphosphate  (cytosol)
   Genes: g.29574.CDS.911 or g.29574.CDS.529

11. Glucose-1-phosphate cytidylyltransferase (EC 2.7.7.33)
   CTP + D-Glucose 1-phosphate + H+ ⇌ CDPglucose + Diphosphate  (cytosol)
   Genes: g.29574.CDS.39

12. Alpha-Glucosidase, EC 3.2.1.20
   H2O + Maltose → 2 D-glucose  (cytosol)
   Genes: g.29574.CDS.3264

13. maltose O-acetyltransferase, EC 2.3.1.79
   Acetyl-CoA + Maltose ⇌ Acetyl-maltose + CoA  (cytosol)
   Genes: g.29574.CDS.728

Subsystem: Starch and sucrose metabolism